L-lysine degradation via saccharopine pathway in Salicibibacter kimchii

Class: Amino-acid degradation. Proteins placed by automatic annotation (unreviewed entries).

Sub-pathway: glutaryl-CoA from L-lysine
Step 6 of 6: dihydrolipoyllysine-residue succinyltransferase (EC 2.3.1.61). Genes: DT065_02250 (A0A345BVH0)
  N(6)-[(R)-dihydrolipoyl]-L-lysyl-[protein] + succinyl-CoA = N(6)-[(R)-S(8)-succinyldihydrolipoyl]-L-lysyl-[protein] + CoA [RHEA:15213]
